Biosynthesis of various plant secondary metabolites - Rhodobacterales bacterium HKCCA1288
KEGG pathway rbx00999
Organism: Rhodobacterales bacterium HKCCA1288 (Prokaryotes > Bacteria > Alphaproteobacteria > unclassified Rhodobacterales)
Genes are placed on KEGG's reference pathway by orthology. The organism may not use every step.
Class: Metabolism > Biosynthesis of other secondary metabolites

Reactions:
* L-Methionine => S-Adenosyl-L-methionine. Orthophosphate + Diphosphate + S-Adenosyl-L-methionine <=> ATP + L-Methionine + H2O (R00177, EC 2.5.1.6). Catalysed by S-adenosylmethionine synthetase: I3V23_10840.
* cis-beta-D-Glucosyl-2-hydroxycinnamate => cis-2-Hydroxycinnamate. cis-beta-D-Glucosyl-2-hydroxycinnamate + H2O <=> cis-2-Hydroxycinnamate + D-Glucose (R04998, EC 3.2.1.21). Catalysed by beta-glucosidase: I3V23_03255.
* 3-Dehydroshikimate => 3,5-Dehydroshikimate. 3-Dehydroshikimate + NADP+ <=> 3,5-Dehydroshikimate + NADPH + H+ (R12885, EC 1.1.1.25). Catalysed by shikimate dehydrogenase: I3V23_09315.
